S-methyl-5-thio-α-D-ribose 1-phosphate degradation I

Organism: Zea mays CML228
Source: MaizeGDB_E2P2_CML228 E2P2 pathway table (computationally predicted pathway/genome database)

Identifier: PWY-4361
Pathway class: S-methyl-5-thio-α-D-ribose 1-phosphate Degradation
Part of: L-methionine salvage cycle II (plants)
Linked pathways: S-methyl-5-thio-α-D-ribose 1-phosphate -> S-methyl-5'-thioadenosine degradation II; L-methionine -> S-adenosyl-L-methionine biosynthesis

Summary (from the reference record of this pathway):
General Background Polyamines, organic molecules with multiple amino groups, are critical for proper regulation of the cell cycle, and are synthesized in large amounts in rapidly growing cells. During polyamine synthesis L-methionine is consumed through the utilization of S-adenosyl-L-methionine (SAM), in a reaction that releases S-methyl-5'-thioadenosine (MTA) (see the pathway spermidine biosynthesis I for an example). MTA is a strong inhibitor of polyamine biosynthesis and transmethylation reactions, and its concentration is tightly regulated. This control is achieved through the methionine salvage I (bacteria and plants) pathway, where MTA is recycled through a series of reactions that convert its 5-methylthio-D-ribose moiety to L-methionine. About This Pathway The methionine salvage pathway is found in a wide variety of organisms, including bacteria, protozoa, plants and mammals. It has been partially characterized for a number of organisms, including rat [PMID 7852397, 7068632, 7007366], plants, yeast [PMID 3906034], bacteria and protozal parasites [PMID 8585735, 11443076]. The best characterized pathway is from the Gram-negative bacterium Klebsiella pneumoniae [PMID 8694776, 11371200, 9880484, 7852397, 8227039]. However, the initial steps of the methionine salvage pathway, between S-methyl-5'-thioadenosine (MTA) and 5-methylthioribulose-1-phosphate (MTRP), are different between microorganisms (such as the bacteria Klebsiella pneumoniae [PMID 8694776] and Bacillus subtilis [PMID 12022921]), protozoa (such as Giardia intestinalis and Plasmodium falciparum [PMID 2854458]) and mammalian cells. This pathway shows the methionine salvage pathway utilized by most bacteria. In all cases, MTRP is subsequently recycled to L-methionine by the same route. This metabolic differences in the first step of the pathway are being exploited for developing new drugs targeted against pathogenic microorganisms that utilize the MTA nucleosidase-MTR kinase pathway [PMID 2854458, 2153115, 1929327]. MTRP is coverted to 5-(methylthio)-2,3-dioxopentyl phosphate by the extraction of a water molecule, and the later is converted to 1,2-dihydroxy-5-(methylthio)pent-1-en-3-one by the enzyme 2,3-diketo-5-methylthiopentyl-1-phosphate enolase, which at least in some strains, such as Bacillus subtilis, is a member of the RubisCO protein family [PMID 17352497]. 1,2-dihydroxy-5-(methylthio)pent-1-en-3-one can be oxidized to 2-oxo-4-methylthiobutanoate (KMTB) non-enzymatically in the presence of air [PMID 7852397]. However, in the cell this reaction is catalyzed by the enzyme acireductone dioxygenase [Ni(II)-requiring] [PMID 11371200, 9880484]. It is yet unknown whether the non-enzymatic reaction occurs in vivo [PMID 7852397]. 1,2-dihydroxy-5-(methylthio)pent-1-en-3-one can also be oxidized to formate and 3-S-methylmercaptopropionate, which is a shunt of the methionine salvage pathway (see methylthiopropionate biosynthesis) [PMID 11371200, 9880484, 7852397]. Interestingly, the two reactions are catalyzed by enzymes that share a common polypeptide sequence and differ only in the metal ion present. The Fe-ARD enzyme catalyzes the conversion to 2-oxo-4-methylthiobutanoate, while the Ni-ARD enzyme produces 3-S-methylmercaptopropionate [PMID 12022880]. The purpose of this off-pathway reaction is yet unknown; it may, however, provide a mechanism for regulating L-methionine levels in vivo [PMID 11371200]. This Pathway in Plants: In plants, this methionine recycling pathway is known as the MTA or Yang Cycle. While studying the production of ethylene in apple fruit tissue, Baur and Yang noted that, although methionine was in quantities sufficient for the production of ethylene only for a few hours, ethylene was being produced for months. Since no volatile sulfur was detected, it was postulated that it was recycled to replenish the methionine pool. It was later shown that the methylthio group of MTA was recycled to methionine via 5'-methylthioribose (MTR) and 5'-methylthioribose-1-phosphate (MTR-1-P). It was initially thought that this methylthio group was transferred to a four carbon acceptor molecule such as homoserine to regenerate methionine. Later studies however showed that in plants, like in yeast cells, rat liver and bacterial extracts, the ribose moiety of MTA was also incorporated into the 2-aminobutyrate moiety of methionine. In animals, MTA is also recycled to methionine but not through the production of MTR. Instead, MTA is phosphorolytically cleaved by MTA phosphorylase (EC 2.4.2.28) to yield MTR-1-P. Although the participation of α-keto-γ-methylthiobutyric acid (KMB) as an intermediate in the Yang Cycle has been demonstrated in avocado extracts, little is known of the exact nature of the intermediates involved in the rest of the cycle. Key Notes on the plant Enzymes: Few enzymes have been characterized in plants for this pathway, and even fewer have been characterized with nucleic and/or protein sequences. The section of the pathway from SAM to MTR is fairly well characterized with enzymes purified from several species: methionine-adenosyltransferases (SAM), ACC synthases, MTA nucleosidases and MTR kinases. The latter part of the pathway, leading to the formation of KMB, has proven elusive. The conversion of KMB to methionine appears to occur rapidly as KMB does not seem to accumulate in plants. Recently, an enzyme from rice catalyzing the Fe2+-acireductone dioxygenase step (EC 1.13.11.54) has been isolated. This enzyme appears to have a preference for Fe2+ rather than Ni2+ suggesting the enzyme might be involved mostly in the methionine salvage I (bacteria and plants) rather than the shunt pathway producing the cytotoxic compound 3-S-methylthiopropionate (methylthiopropionate biosynthesis) [PMID 16297065]. Review: [PMID 19946895]

Steps:
1. S-methyl-5-thio-α-D-ribose 1-phosphate => 5-(methylsulfanyl)-ribulose 1-phosphate (EC 5.3.1.23; 5.3.1.23-RXN)
   enzyme: S-methyl-5-thioribose-1-phosphate isomerase, encoded by Zm00022ab169990
2. 5-(methylsulfanyl)-ribulose 1-phosphate => 5-(methylsulfanyl)-2,3-dioxopentyl 1-phosphate + H2O (EC 4.2.1.109; R145-RXN)
   enzyme: methylthioribulose 1-phosphate dehydratase, encoded by Zm00022ab128450, Zm00022ab171350
3. 5-(methylsulfanyl)-2,3-dioxopentyl 1-phosphate => H+ + 2-hydroxy-5-(methylsulfanyl)-3-oxopent-1-enyl 1-phosphate (EC 5.3.2.5; R82-RXN)
   no enzyme is linked to this step in the database
4. 2-hydroxy-5-(methylsulfanyl)-3-oxopent-1-enyl 1-phosphate + H2O => 1,2-dihydroxy-5-(methylsulfanyl)pent-1-en-3-one + phosphate (EC 3.1.3.87; R83-RXN)
   no enzyme is linked to this step in the database
5. 1,2-dihydroxy-5-(methylsulfanyl)pent-1-en-3-one + dioxygen => H+ + 4-(methylsulfanyl)-2-oxobutanoate + formate (EC 1.13.11.54; R147-RXN)
   enzyme: acireductone dioxygenase (Fe(2+)-requiring), encoded by Zm00022ab004910, Zm00022ab038390, Zm00022ab048280, Zm00022ab134270, Zm00022ab136280, Zm00022ab185440, Zm00022ab238330, Zm00022ab307670, Zm00022ab347700, Zm00022ab426890, Zm00022ab444350, Zm00022ab447950
6. 2-oxoglutaramate + L-methionine <=> L-glutamine + 4-(methylsulfanyl)-2-oxobutanoate (EC 2.6.1; RXN-15650)
   no enzyme is linked to this step in the database
7. 2-oxoglutaramate + H2O => 2-oxoglutarate + ammonium (EC 3.5.1.3, 3.5.1.111; RXN-13072)
   enzyme: omega-amidase, encoded by Zm00022ab005930, Zm00022ab407500

Genes (17): Zm00022ab169990, Zm00022ab128450, Zm00022ab171350, Zm00022ab004910, Zm00022ab038390, Zm00022ab048280, Zm00022ab134270, Zm00022ab136280, Zm00022ab185440, Zm00022ab238330, Zm00022ab307670, Zm00022ab347700, Zm00022ab426890, Zm00022ab444350, Zm00022ab447950, Zm00022ab005930, Zm00022ab407500
